Organism: Zea mays
Source: MapMan bin assignment (MapMan store resource 537)

Ribosome recycling factor (2):
LOC103634615, LOC103639168

MapMan bin: Protein biosynthesis > translation termination
Identifier: 17.5
Parent bin: Protein biosynthesis
Child terms with annotated genes: Protein biosynthesis > translation termination > ribosome recycling factor (RLI/ABCE) (2)
